EMBL GEMs Stigmatella aurantiaca DW4 3 1: Aromatic Compounds Degradation, B Ketoadipate pathway
Organism: Stigmatella aurantiaca DW4 3 1
6 reactions and 6 genes.
The model file names no subsystems; reactions are grouped by the subsystem or pathway that their identifiers have in BiGG, VMH, KEGG or MetaCyc, so a group may be only a fragment of its pathway.

reaction | equation | compartment | EC | gene rule | PMID
4 hydroxybenzoate NADPHoxygen oxidoreductase  3 hydroxylating | 4-Hydroxybenzoate + H+ + NADPH + O2 -> H2O + NADP+ + 3,4-Dihydroxybenzoate | cytosol | 1.14.13.33 | WP_002616988.1 | -
Protocatechuate 3 4 dioxygenase | O2 + 3,4-Dihydroxybenzoate -> 2 H+ + Cis,cis-Butadiene-1,2,4-tricarboxylate | cytosol | 1.13.11.3 | WP_002611319.1 and WP_013374629.1 | -
MUCCY kt | H+ + Cis,cis-Butadiene-1,2,4-tricarboxylate -> 4-Carboxymuconolactone | cytosol | 5.5.1.2 | WP_013374628.1 | -
4CMLCL kt | H+ + 4-Carboxymuconolactone -> CO2 + 5-Oxo-4,5-dihydrofuran-2-acetate | cytosol | 4.1.1.44 | - | -
3-oxoadipate enol-lactone hydrolase | H2O + 5-Oxo-4,5-dihydrofuran-2-acetate -> H+ + 3-Oxoadipate | cytosol | 3.1.1.24 | WP_013374627.1 or WP_013377139.1 | -
3-oxoadipate CoA-transferase | Succinyl-CoA + 3-Oxoadipate -> 3-Oxoadipyl-CoA + Succinate | cytosol | 2.8.3.6 | - | -